Organism: Mobilitalea sibirica. Proteins placed by automatic annotation (unreviewed entries).

Sub-pathway: spermidine from putrescine
Step 1 of 1: spermidine synthase (EC 2.5.1.16). Genes: speE (I5677_11340, A0A8J7KX86)
  S-adenosyl 3-(methylsulfanyl)propylamine + putrescine = S-methyl-5'-thioadenosine + spermidine + H(+) [RHEA:12721]

Pathway: spermidine biosynthesis (amine and polyamine biosynthesis) in Mobilitalea sibirica.
